Integrated stress response (ISR) signaling pathway - Bacillus tequilensis
KEGG pathway bteq04156
Organism: Bacillus tequilensis (Prokaryotes > Bacteria > Bacilli > Bacillus)
Projected from a reference pathway through KEGG orthologs, so not all of it need apply to this organism.
Only part of this genome's gene assignments is listed here.
Class: Cellular Processes > Cell growth and death

## Genes
- dnaK (G4P54_13315): molecular chaperone DnaK [K04043]
- groL (G4P54_03320): chaperonin GroEL [K04077; EC 5.6.1.7]
- htpG (G4P54_20415): molecular chaperone HtpG [K04079]
